Organism: Deinococcus cellulosilyticus NBRC 106333 = KACC 11606. Proteins placed by automatic annotation (unreviewed entries).

Member: acyl phosphate:glycerol-3-phosphate acyltransferase (EC 2.3.1.275). Genes: plsY (DC3_10680, A0A511MXZ8), plsY (DC3_37050, A0A511N5E1)
  an acyl phosphate + sn-glycerol 3-phosphate = a 1-acyl-sn-glycero-3-phosphate + phosphate [RHEA:34075]
Member: phosphate acyltransferase (EC 2.3.1.274). Genes: plsX (DC3_42330, A0A511N7Y2)
  a fatty acyl-[ACP] + phosphate = an acyl phosphate + holo-[ACP] [RHEA:42292]

Pathway: phospholipid metabolism (lipid metabolism) in Deinococcus cellulosilyticus NBRC 106333 = KACC 11606.
